Pathway: Fatty acid biosynthesis - Roseateles depolymerans
KEGG pathway rdp00061
Organism: Roseateles depolymerans (Prokaryotes > Bacteria > Betaproteobacteria > Roseateles)
Projected from a reference pathway through KEGG orthologs, so not all of it need apply to this organism.
Class: Metabolism > Lipid metabolism

Fatty acid biosynthesis, elongation (module M00083, complete in this genome)
(1) Acetyl-[acyl-carrier protein] + Malonyl-[acyl-carrier protein] => Acetoacetyl-[acp]. Acetyl-[acyl-carrier protein] + Malonyl-[acyl-carrier protein] <=> Acetoacetyl-[acp] + CO2 + Acyl-carrier protein (R04355, EC 2.3.1.179, 2.3.1.41). Catalysed by 3-oxoacyl-[acyl-carrier-protein] synthase I: RD2015_2652, RD2015_863; 3-oxoacyl-[acyl-carrier-protein] synthase II: RD2015_4021.
(2) Acetoacetyl-[acp] <=> (3R)-3-Hydroxybutanoyl-[acyl-carrier protein]. (3R)-3-Hydroxybutanoyl-[acyl-carrier protein] + NADP+ <=> Acetoacetyl-[acp] + NADPH + H+ (R04533, EC 1.1.1.100). Catalysed by 3-oxoacyl-[acyl-carrier protein] reductase: RD2015_2690, RD2015_3602, RD2015_4023.
(3) (3R)-3-Hydroxybutanoyl-[acyl-carrier protein] <=> But-2-enoyl-[acyl-carrier protein]. (3R)-3-Hydroxybutanoyl-[acyl-carrier protein] <=> But-2-enoyl-[acyl-carrier protein] + H2O (R04428, EC 4.2.1.59). Catalysed by 3-hydroxyacyl-[acyl-carrier-protein] dehydratase: RD2015_1517.
(4) But-2-enoyl-[acyl-carrier protein] <=> Butyryl-[acp]. Butyryl-[acp] + NAD+ <=> But-2-enoyl-[acyl-carrier protein] + NADH + H+ (R04429, EC 1.3.1.9). Catalysed by enoyl-[acyl-carrier protein] reductase I: RD2015_2913. Alternatively: Butyryl-[acp] + NADP+ <=> But-2-enoyl-[acyl-carrier protein] + NADPH + H+ (R04430, EC 1.3.1.10). Catalysed by enoyl-[acyl-carrier protein] reductase I: RD2015_2913.
(5) Butyryl-[acp] + Malonyl-[acyl-carrier protein] => 3-Oxohexanoyl-[acp]. Butyryl-[acp] + Malonyl-[acyl-carrier protein] <=> 3-Oxohexanoyl-[acp] + CO2 + Acyl-carrier protein (R04952, EC 2.3.1.179, 2.3.1.41). Catalysed by 3-oxoacyl-[acyl-carrier-protein] synthase I: RD2015_2652, RD2015_863; 3-oxoacyl-[acyl-carrier-protein] synthase II: RD2015_4021.
(6) 3-Oxohexanoyl-[acp] <=> (3R)-3-Hydroxyhexanoyl-[acyl-carrier protein]. (3R)-3-Hydroxyhexanoyl-[acyl-carrier protein] + NADP+ <=> 3-Oxohexanoyl-[acp] + NADPH + H+ (R04953, EC 1.1.1.100). Catalysed by 3-oxoacyl-[acyl-carrier protein] reductase: RD2015_2690, RD2015_3602, RD2015_4023.
(7) (3R)-3-Hydroxyhexanoyl-[acyl-carrier protein] <=> trans-Hex-2-enoyl-[acp]. (3R)-3-Hydroxyhexanoyl-[acyl-carrier protein] <=> trans-Hex-2-enoyl-[acp] + H2O (R04954, EC 4.2.1.59). Catalysed by 3-hydroxyacyl-[acyl-carrier-protein] dehydratase: RD2015_1517.
(8) trans-Hex-2-enoyl-[acp] <=> Hexanoyl-[acp]. Hexanoyl-[acp] + NAD+ <=> trans-Hex-2-enoyl-[acp] + NADH + H+ (R04955, EC 1.3.1.9). Catalysed by enoyl-[acyl-carrier protein] reductase I: RD2015_2913. Alternatively: Hexanoyl-[acp] + NADP+ <=> trans-Hex-2-enoyl-[acp] + NADPH + H+ (R04956, EC 1.3.1.10). Catalysed by enoyl-[acyl-carrier protein] reductase I: RD2015_2913.
(9) Hexanoyl-[acp] + Malonyl-[acyl-carrier protein] => 3-Oxooctanoyl-[acp]. Hexanoyl-[acp] + Malonyl-[acyl-carrier protein] <=> 3-Oxooctanoyl-[acp] + CO2 + Acyl-carrier protein (R04957, EC 2.3.1.179, 2.3.1.41). Catalysed by 3-oxoacyl-[acyl-carrier-protein] synthase I: RD2015_2652, RD2015_863; 3-oxoacyl-[acyl-carrier-protein] synthase II: RD2015_4021.
(10) 3-Oxooctanoyl-[acp] <=> (3R)-3-Hydroxyoctanoyl-[acyl-carrier protein]. (3R)-3-Hydroxyoctanoyl-[acyl-carrier protein] + NADP+ <=> 3-Oxooctanoyl-[acp] + NADPH + H+ (R04536, EC 1.1.1.100). Catalysed by 3-oxoacyl-[acyl-carrier protein] reductase: RD2015_2690, RD2015_3602, RD2015_4023.
(11) (3R)-3-Hydroxyoctanoyl-[acyl-carrier protein] <=> trans-Oct-2-enoyl-[acp]. (3R)-3-Hydroxyoctanoyl-[acyl-carrier protein] <=> trans-Oct-2-enoyl-[acp] + H2O (R04537, EC 4.2.1.59). Catalysed by 3-hydroxyacyl-[acyl-carrier-protein] dehydratase: RD2015_1517.
(12) trans-Oct-2-enoyl-[acp] <=> Octanoyl-[acp]. Octanoyl-[acp] + NAD+ <=> trans-Oct-2-enoyl-[acp] + NADH + H+ (R04958, EC 1.3.1.9). Catalysed by enoyl-[acyl-carrier protein] reductase I: RD2015_2913. Alternatively: Octanoyl-[acp] + NADP+ <=> trans-Oct-2-enoyl-[acp] + NADPH + H+ (R04959, EC 1.3.1.10). Catalysed by enoyl-[acyl-carrier protein] reductase I: RD2015_2913.
(13) Octanoyl-[acp] + Malonyl-[acyl-carrier protein] => 3-Oxodecanoyl-[acp]. Octanoyl-[acp] + Malonyl-[acyl-carrier protein] <=> 3-Oxodecanoyl-[acp] + CO2 + Acyl-carrier protein (R04960, EC 2.3.1.179, 2.3.1.41). Catalysed by 3-oxoacyl-[acyl-carrier-protein] synthase I: RD2015_2652, RD2015_863; 3-oxoacyl-[acyl-carrier-protein] synthase II: RD2015_4021.
(14) 3-Oxodecanoyl-[acp] <=> (3R)-3-Hydroxydecanoyl-[acyl-carrier protein]. (3R)-3-Hydroxydecanoyl-[acyl-carrier protein] + NADP+ <=> 3-Oxodecanoyl-[acp] + NADPH (R04534, EC 1.1.1.100). Catalysed by 3-oxoacyl-[acyl-carrier protein] reductase: RD2015_2690, RD2015_3602, RD2015_4023.
(15) (3R)-3-Hydroxydecanoyl-[acyl-carrier protein] <=> trans-Dec-2-enoyl-[acp]. (3R)-3-Hydroxydecanoyl-[acyl-carrier protein] <=> trans-Dec-2-enoyl-[acp] + H2O (R04535, EC 4.2.1.59). Catalysed by 3-hydroxyacyl-[acyl-carrier-protein] dehydratase: RD2015_1517.
(16) trans-Dec-2-enoyl-[acp] <=> Decanoyl-[acp]. Decanoyl-[acp] + NAD+ <=> trans-Dec-2-enoyl-[acp] + NADH + H+ (R04961, EC 1.3.1.9). Catalysed by enoyl-[acyl-carrier protein] reductase I: RD2015_2913. Alternatively: Decanoyl-[acp] + NADP+ <=> trans-Dec-2-enoyl-[acp] + NADPH + H+ (R04962, EC 1.3.1.10). Catalysed by enoyl-[acyl-carrier protein] reductase I: RD2015_2913.
(17) Decanoyl-[acp] + Malonyl-[acyl-carrier protein] => 3-Oxododecanoyl-[acp]. Decanoyl-[acp] + Malonyl-[acyl-carrier protein] <=> 3-Oxododecanoyl-[acp] + CO2 + Acyl-carrier protein (R04963, EC 2.3.1.179, 2.3.1.41). Catalysed by 3-oxoacyl-[acyl-carrier-protein] synthase I: RD2015_2652, RD2015_863; 3-oxoacyl-[acyl-carrier-protein] synthase II: RD2015_4021.
(18) 3-Oxododecanoyl-[acp] <=> (3R)-3-Hydroxydodecanoyl-[acyl-carrier protein]. (3R)-3-Hydroxydodecanoyl-[acyl-carrier protein] + NADP+ <=> 3-Oxododecanoyl-[acp] + NADPH + H+ (R04964, EC 1.1.1.100). Catalysed by 3-oxoacyl-[acyl-carrier protein] reductase: RD2015_2690, RD2015_3602, RD2015_4023.
(19) (3R)-3-Hydroxydodecanoyl-[acyl-carrier protein] <=> trans-Dodec-2-enoyl-[acp]. (3R)-3-Hydroxydodecanoyl-[acyl-carrier protein] <=> trans-Dodec-2-enoyl-[acp] + H2O (R04965, EC 4.2.1.59). Catalysed by 3-hydroxyacyl-[acyl-carrier-protein] dehydratase: RD2015_1517.
(20) trans-Dodec-2-enoyl-[acp] <=> Dodecanoyl-[acyl-carrier protein]. Dodecanoyl-[acyl-carrier protein] + NAD+ <=> trans-Dodec-2-enoyl-[acp] + NADH + H+ (R04724, EC 1.3.1.9). Catalysed by enoyl-[acyl-carrier protein] reductase I: RD2015_2913. Alternatively: Dodecanoyl-[acyl-carrier protein] + NADP+ <=> trans-Dodec-2-enoyl-[acp] + NADPH + H+ (R04725, EC 1.3.1.10). Catalysed by enoyl-[acyl-carrier protein] reductase I: RD2015_2913.
(21) Dodecanoyl-[acyl-carrier protein] + Malonyl-[acyl-carrier protein] => 3-Oxotetradecanoyl-[acp]. Dodecanoyl-[acyl-carrier protein] + Malonyl-[acyl-carrier protein] <=> 3-Oxotetradecanoyl-[acp] + CO2 + Acyl-carrier protein (R04726, EC 2.3.1.179, 2.3.1.41). Catalysed by 3-oxoacyl-[acyl-carrier-protein] synthase I: RD2015_2652, RD2015_863; 3-oxoacyl-[acyl-carrier-protein] synthase II: RD2015_4021.
(22) 3-Oxotetradecanoyl-[acp] <=> (3R)-3-Hydroxytetradecanoyl-[acyl-carrier protein]. (3R)-3-Hydroxytetradecanoyl-[acyl-carrier protein] + NADP+ <=> 3-Oxotetradecanoyl-[acp] + NADPH + H+ (R04566, EC 1.1.1.100). Catalysed by 3-oxoacyl-[acyl-carrier protein] reductase: RD2015_2690, RD2015_3602, RD2015_4023.
(23) (3R)-3-Hydroxytetradecanoyl-[acyl-carrier protein] <=> trans-Tetradec-2-enoyl-[acp]. (3R)-3-Hydroxytetradecanoyl-[acyl-carrier protein] <=> trans-Tetradec-2-enoyl-[acp] + H2O (R04568, EC 4.2.1.59). Catalysed by 3-hydroxyacyl-[acyl-carrier-protein] dehydratase: RD2015_1517.
(24) trans-Tetradec-2-enoyl-[acp] <=> Tetradecanoyl-[acp]. Tetradecanoyl-[acp] + NAD+ <=> trans-Tetradec-2-enoyl-[acp] + NADH + H+ (R04966, EC 1.3.1.9). Catalysed by enoyl-[acyl-carrier protein] reductase I: RD2015_2913. Alternatively: Tetradecanoyl-[acp] + NADP+ <=> trans-Tetradec-2-enoyl-[acp] + NADPH + H+ (R04967, EC 1.3.1.10). Catalysed by enoyl-[acyl-carrier protein] reductase I: RD2015_2913.
(25) Tetradecanoyl-[acp] + Malonyl-[acyl-carrier protein] => 3-Oxohexadecanoyl-[acp]. Tetradecanoyl-[acp] + Malonyl-[acyl-carrier protein] <=> 3-Oxohexadecanoyl-[acp] + CO2 + Acyl-carrier protein (R04968, EC 2.3.1.179, 2.3.1.41). Catalysed by 3-oxoacyl-[acyl-carrier-protein] synthase I: RD2015_2652, RD2015_863; 3-oxoacyl-[acyl-carrier-protein] synthase II: RD2015_4021.
(26) 3-Oxohexadecanoyl-[acp] <=> (3R)-3-Hydroxypalmitoyl-[acyl-carrier protein]. (3R)-3-Hydroxypalmitoyl-[acyl-carrier protein] + NADP+ <=> 3-Oxohexadecanoyl-[acp] + NADPH + H+ (R04543, EC 1.1.1.100). Catalysed by 3-oxoacyl-[acyl-carrier protein] reductase: RD2015_2690, RD2015_3602, RD2015_4023.
(27) (3R)-3-Hydroxypalmitoyl-[acyl-carrier protein] <=> trans-Hexadec-2-enoyl-[acp]. (3R)-3-Hydroxypalmitoyl-[acyl-carrier protein] <=> trans-Hexadec-2-enoyl-[acp] + H2O (R04544, EC 4.2.1.59). Catalysed by 3-hydroxyacyl-[acyl-carrier-protein] dehydratase: RD2015_1517.
(28) trans-Hexadec-2-enoyl-[acp] <=> Hexadecanoyl-[acp]. Hexadecanoyl-[acp] + NAD+ <=> trans-Hexadec-2-enoyl-[acp] + NADH + H+ (R04969, EC 1.3.1.9). Catalysed by enoyl-[acyl-carrier protein] reductase I: RD2015_2913. Alternatively: Hexadecanoyl-[acp] + NADP+ <=> trans-Hexadec-2-enoyl-[acp] + NADPH + H+ (R04970, EC 1.3.1.10). Catalysed by enoyl-[acyl-carrier protein] reductase I: RD2015_2913.

Fatty acid biosynthesis, initiation (module M00082, complete in this genome)
(1) Acetyl-CoA <=> Malonyl-CoA. ATP + Acetyl-CoA + HCO3- <=> ADP + Orthophosphate + Malonyl-CoA (R00742, EC 6.4.1.2). Catalysed by acetyl-CoA carboxylase, biotin carboxylase subunit: RD2015_4153; acetyl-CoA carboxylase carboxyl transferase subunit alpha: RD2015_3246; acetyl-CoA carboxylase carboxyl transferase subunit beta: RD2015_2300; acetyl-CoA carboxylase biotin carboxyl carrier protein: RD2015_4152; acetyl-CoA/propionyl-CoA/long-chain acyl-CoA carboxylase, biotin carboxylase, biotin carboxyl carrier protein: RD2015_2173.
(2) Malonyl-CoA => Malonyl-[acyl-carrier protein]. Malonyl-CoA + Acyl-carrier protein <=> CoA + Malonyl-[acyl-carrier protein] (R01626, EC 2.3.1.39). Catalysed by [acyl-carrier-protein] S-malonyltransferase: RD2015_3339, RD2015_4024.
(3) From the substrate of step 1: Acetyl-CoA => Acetyl-[acyl-carrier protein]. Reaction R01624. No gene is listed for this step.
(4) Acetyl-[acyl-carrier protein] + Malonyl-[acyl-carrier protein] => Acetoacetyl-[acp]. Reaction R04355 (RD2015_2652, RD2015_863, RD2015_4021), as in step 1 of module M00083.
Alternative to steps 3-4: Acetyl-CoA + Malonyl-[acyl-carrier protein] => Acetoacetyl-[acp]. Acetyl-CoA + Malonyl-[acyl-carrier protein] <=> Acetoacetyl-[acp] + CoA + CO2 (R10707, EC 2.3.1.180). Catalysed by 3-oxoacyl-[acyl-carrier-protein] synthase III: RD2015_4025.

Further reactions
Hexadecanoic acid => Palmitoyl-CoA. ATP + Hexadecanoic acid + CoA <=> AMP + Palmitoyl-CoA + Diphosphate (R01280, EC 6.2.1.3). Catalysed by long-chain-fatty-acid---CoA ligase: RD2015_4432, RD2015_4649, RD2015_4804.
Acyl-[acyl-carrier protein] + Malonyl-[acyl-carrier protein] => 3-Oxoacyl-[acyl-carrier protein]. Acyl-[acyl-carrier protein] + Malonyl-[acyl-carrier protein] <=> 3-Oxoacyl-[acyl-carrier protein] + CO2 + Acyl-carrier protein (R02768, EC 2.3.1.179, 2.3.1.41). Catalysed by 3-oxoacyl-[acyl-carrier-protein] synthase I: RD2015_2652, RD2015_863; 3-oxoacyl-[acyl-carrier-protein] synthase II: RD2015_4021.
3-Oxoacyl-[acyl-carrier protein] <=> (3R)-3-Hydroxyacyl-[acyl-carrier protein]. (3R)-3-Hydroxyacyl-[acyl-carrier protein] + NADP+ <=> 3-Oxoacyl-[acyl-carrier protein] + NADPH + H+ (R02767, EC 1.1.1.100). Catalysed by 3-oxoacyl-[acyl-carrier protein] reductase: RD2015_2690, RD2015_3602, RD2015_4023.
(3R)-3-Hydroxyacyl-[acyl-carrier protein] <=> trans-2,3-Dehydroacyl-[acyl-carrier protein]. (3R)-3-Hydroxyacyl-[acyl-carrier protein] <=> trans-2,3-Dehydroacyl-[acyl-carrier protein] + H2O (R10208, EC 4.2.1.59). Catalysed by 3-hydroxyacyl-[acyl-carrier-protein] dehydratase: RD2015_1517.
trans-2,3-Dehydroacyl-[acyl-carrier protein] <=> Acyl-[acyl-carrier protein]. Acyl-[acyl-carrier protein] + NAD+ <=> trans-2,3-Dehydroacyl-[acyl-carrier protein] + NADH + H+ (R01403, EC 1.3.1.9). Catalysed by enoyl-[acyl-carrier protein] reductase I: RD2015_2913.
trans-2,3-Dehydroacyl-[acyl-carrier protein] <=> Acyl-[acyl-carrier protein]. Acyl-[acyl-carrier protein] + NADP+ <=> trans-2,3-Dehydroacyl-[acyl-carrier protein] + NADPH + H+ (R01404, EC 1.3.1.10). Catalysed by enoyl-[acyl-carrier protein] reductase I: RD2015_2913.
Hexadecanoyl-[acp] + Malonyl-[acyl-carrier protein] => 3-Oxostearoyl-[acp]. Hexadecanoyl-[acp] + Malonyl-[acyl-carrier protein] <=> 3-Oxostearoyl-[acp] + Acyl-carrier protein + CO2 (R07762, EC 2.3.1.179, 2.3.1.41). Catalysed by 3-oxoacyl-[acyl-carrier-protein] synthase I: RD2015_2652, RD2015_863; 3-oxoacyl-[acyl-carrier-protein] synthase II: RD2015_4021.
3-Oxostearoyl-[acp] <=> (3R)-3-Hydroxyoctadecanoyl-[acyl-carrier protein]. 3-Oxostearoyl-[acp] + NADPH + H+ <=> (3R)-3-Hydroxyoctadecanoyl-[acyl-carrier protein] + NADP+ (R07763, EC 1.1.1.100). Catalysed by 3-oxoacyl-[acyl-carrier protein] reductase: RD2015_2690, RD2015_3602, RD2015_4023.
(3R)-3-Hydroxyoctadecanoyl-[acyl-carrier protein] <=> (2E)-Octadecenoyl-[acp]. (3R)-3-Hydroxyoctadecanoyl-[acyl-carrier protein] <=> (2E)-Octadecenoyl-[acp] + H2O (R07764, EC 2.3.1.-, 4.2.1.-). Catalysed by 3-hydroxyacyl-[acyl-carrier-protein] dehydratase: RD2015_1517.
(2E)-Octadecenoyl-[acp] <=> Octadecanoyl-[acyl-carrier protein]. (2E)-Octadecenoyl-[acp] + NADH + H+ <=> Octadecanoyl-[acyl-carrier protein] + NAD+ (R07765, EC 1.3.1.9). Catalysed by enoyl-[acyl-carrier protein] reductase I: RD2015_2913.
Long-chain fatty acid => Long-chain acyl-CoA. ATP + Long-chain fatty acid + CoA <=> AMP + Diphosphate + Long-chain acyl-CoA (R00390, EC 6.2.1.3). Catalysed by long-chain-fatty-acid---CoA ligase: RD2015_4432, RD2015_4649, RD2015_4804.

Other genes on the map
RD2015_2932: acyl carrier protein [K02078]
RD2015_4022: Acyl carrier protein [K02078]
RD2015_803: Phosphopantetheine-binding protein [K02078]

Modules complete in this genome
beta-Oxidation, acyl-CoA synthesis (M00086)
Fatty acid biosynthesis, initiation (M00082)
Fatty acid biosynthesis, elongation (M00083)
